Organism: Acetobacter fabarum. Proteins placed by automatic annotation (unreviewed entries).

Sub-pathway: xanthine from guanine
Step 1 of 1: guanine deaminase (EC 3.5.4.3). Genes: B8X00_04280 (A0A269Y0Q1)
  guanine + H2O + H(+) = xanthine + NH4(+) [RHEA:14665]

Pathway: guanine degradation (purine metabolism) in Acetobacter fabarum.
